Lipopolysaccharide biosynthesis in Brucella grignonensis

Class: Bacterial outer membrane biogenesis. Proteins placed by automatic annotation (unreviewed entries).

Member: 3-deoxy-8-phosphooctulonate synthase (EC 2.5.1.55). Genes: kdsA (CEV33_0163, A0A256FNX3)
  D-arabinose 5-phosphate + phosphoenolpyruvate + H2O = 3-deoxy-alpha-D-manno-2-octulosonate-8-phosphate + phosphate [RHEA:14053]
